Galactose metabolism in Cnuibacter physcomitrellae XA T
Subsystem of EMBL GEMs Cnuibacter physcomitrellae XA T, a genome-scale metabolic model of Cnuibacter physcomitrellae XA T. It holds 3 reactions and 1 gene.
The model file names no subsystems; reactions are grouped by the subsystem or pathway that their identifiers have in BiGG, VMH, KEGG or MetaCyc, so a group may be only a fragment of its pathway.

1. Galactose 1 phosphate uridylyltransferase (GALT), EC 2.7.7.64
   Alpha-D-Galactose 1-phosphate + H+ + UTP <-> Diphosphate + UDPgalactose  (cytosol)
   Genes: WP_085021567.1

2. Beta-glucuronidase (tryptophanyl) (GLCAASE3)
   H2O + Tryptophanyl-beta-D-glucuronide -> D-Glucuronate + H+ + L-Tryptophan  (cytosol)

3. Glucuronosyltransferase (tryptophanyl) (GLCURT)
   L-Tryptophan + UDP-D-glucuronate <-> UDP + Tryptophanyl-beta-D-glucuronide  (cytosol)